Pathway: Porphyrin metabolism - Desulfocapsa sulfexigens
KEGG pathway dsf00860
Organism: Desulfocapsa sulfexigens (Prokaryotes > Bacteria > Thermodesulfobacteriota > Desulfocapsa)
Projected from a reference pathway through KEGG orthologs, so not all of it need apply to this organism.
Class: Metabolism > Metabolism of cofactors and vitamins

Cobalamin biosynthesis, anaerobic, uroporphyrinogen III => sirohydrochlorin => cobyrinate a,c-diamide (module M00924, partly present):
(1) Uroporphyrinogen III => Precorrin 2. 2 S-Adenosyl-L-methionine + Uroporphyrinogen III <=> 2 S-Adenosyl-L-homocysteine + Precorrin 2 (R03194, EC 2.1.1.107). Catalysed by uroporphyrinogen III methyltransferase / synthase: UWK_00451.
(2) Precorrin 2 => Sirohydrochlorin. Precorrin 2 + NAD+ <=> Sirohydrochlorin + NADH + H+ (R03947, EC 1.3.1.76). Catalysed by precorrin-2 dehydrogenase: UWK_00429.
(3) Sirohydrochlorin => Cobalt-sirohydrochlorin. Sirohydrochlorin + Cobalt ion <=> Cobalt-sirohydrochlorin + 2 H+ (R05807, EC 4.99.1.3). Catalysed by sirohydrochlorin cobaltochelatase: UWK_01297, UWK_00753.
(4) Cobalt-sirohydrochlorin => Cobalt-factor III. Cobalt-sirohydrochlorin + S-Adenosyl-L-methionine <=> Cobalt-factor III + S-Adenosyl-L-homocysteine (R05808, EC 2.1.1.151). Catalysed by precorrin-2/cobalt-factor-2 C20-methyltransferase: UWK_01296.
(5) Cobalt-factor III => Cobalt-precorrin 4. S-Adenosyl-L-methionine + Cobalt-factor III + Reduced acceptor <=> S-Adenosyl-L-homocysteine + Cobalt-precorrin 4 + Acceptor (R11580, EC 2.1.1.272). Catalysed by precorrin-3B C17-methyltransferase / cobalt-factor III methyltransferase: UWK_02959.
(6) Cobalt-precorrin 4 => Cobalt-precorrin 5A. Cobalt-precorrin 4 + S-Adenosyl-L-methionine <=> Cobalt-precorrin 5A + S-Adenosyl-L-homocysteine (R05810, EC 2.1.1.271). Catalysed by precorrin-4/cobalt-precorrin-4 C11-methyltransferase: UWK_03253.
(7) Cobalt-precorrin 5A => Cobalt-precorrin 5B. Cobalt-precorrin 5A + H2O <=> Cobalt-precorrin 5B + Acetaldehyde (R07772, EC 3.7.1.12). Catalysed by cobalt-precorrin 5A hydrolase: UWK_02960.
(8) Cobalt-precorrin 5B => Cobalt-precorrin 6. Cobalt-precorrin 5B + S-Adenosyl-L-methionine <=> Cobalt-precorrin 6 + S-Adenosyl-L-homocysteine (R07773, EC 2.1.1.195). Catalysed by cobalt-precorrin-5B (C1)-methyltransferase: UWK_03255.
(9) Cobalt-precorrin 6 => Cobalt-dihydro-precorrin 6. Reaction R05812. No gene is listed for this step.
(10) Cobalt-dihydro-precorrin 6 => Cobalt-precorrin 7. Cobalt-dihydro-precorrin 6 + S-Adenosyl-L-methionine <=> Cobalt-precorrin 7 + S-Adenosyl-L-homocysteine + CO2 (R07774, EC 2.1.1.196). Catalysed by precorrin-6B C5,15-methyltransferase / cobalt-precorrin-6B C5,C15-methyltransferase: UWK_03254.
(11) Cobalt-precorrin 7 => Cobalt-precorrin 8. Cobalt-precorrin 7 + S-Adenosyl-L-methionine <=> Cobalt-precorrin 8 + S-Adenosyl-L-homocysteine (R07775, EC 2.1.1.289). Catalysed by precorrin-6B C5,15-methyltransferase / cobalt-precorrin-6B C5,C15-methyltransferase: UWK_03254.
(12) Cobalt-precorrin 8 <=> Cobyrinate (R05814, EC 5.4.99.60). Catalysed by precorrin-8X/cobalt-precorrin-8 methylmutase: UWK_02951.
(13) Cobyrinate => Cob(II)yrinate a,c diamide. Cobyrinate + 2 L-Glutamine + 2 ATP + 2 H2O <=> Cob(II)yrinate a,c diamide + 2 L-Glutamate + 2 ADP + 2 Orthophosphate (R05815, EC 6.3.5.11). Catalysed by cobyrinic acid a,c-diamide synthase: UWK_02639, UWK_02952.

Heme biosynthesis, plants and bacteria, glutamate => heme (module M00121, partly present):
(1) L-Glutamate => L-Glutamyl-tRNA(Glu). tRNA(Glu) + L-Glutamate + ATP <=> L-Glutamyl-tRNA(Glu) + Diphosphate + AMP (R05578, EC 6.1.1.17). Catalysed by glutamyl-tRNA synthetase: UWK_02490.
(2) L-Glutamyl-tRNA(Glu) => (S)-4-Amino-5-oxopentanoate. L-Glutamyl-tRNA(Glu) + NADPH + H+ <=> (S)-4-Amino-5-oxopentanoate + tRNA(Glu) + NADP+ (R04109, EC 1.2.1.70). Catalysed by glutamyl-tRNA reductase: UWK_00427.
(3) (S)-4-Amino-5-oxopentanoate => 5-Aminolevulinate. 5-Aminolevulinate <=> (S)-4-Amino-5-oxopentanoate (R02272, EC 5.4.3.8). Catalysed by glutamate-1-semialdehyde 2,1-aminomutase: UWK_01662.
(4) 5-Aminolevulinate => Porphobilinogen. 2 5-Aminolevulinate <=> Porphobilinogen + 2 H2O (R00036, EC 4.2.1.24). Catalysed by porphobilinogen synthase: UWK_03430.
(5) Porphobilinogen => Hydroxymethylbilane. 4 Porphobilinogen + H2O <=> Hydroxymethylbilane + 4 Ammonia (R00084, EC 2.5.1.61). Catalysed by hydroxymethylbilane synthase: UWK_01168.
(6) Hydroxymethylbilane => Uroporphyrinogen III. Hydroxymethylbilane <=> Uroporphyrinogen III + H2O (R03165, EC 4.2.1.75). Catalysed by uroporphyrinogen III methyltransferase / synthase: UWK_00451.
(7) Uroporphyrinogen III => Coproporphyrinogen III. Uroporphyrinogen III <=> Coproporphyrinogen III + 4 CO2 (R03197, EC 4.1.1.37). Catalysed by uroporphyrinogen decarboxylase: UWK_00075.
(8) Coproporphyrinogen III => Protoporphyrinogen IX. Reaction R03220 or R06895. No gene is listed for this step.
(9) Protoporphyrinogen IX => Protoporphyrin. Protoporphyrinogen IX + 3 Oxygen <=> Protoporphyrin + 3 Hydrogen peroxide (R03222, EC 1.3.3.4). Catalysed by protoporphyrinogen/coproporphyrinogen III oxidase: UWK_01610.
(10) Protoporphyrin => Heme. Protoporphyrin + Fe2+ <=> Heme + 2 H+ (R00310, EC 4.98.1.1). Catalysed by protoporphyrin/coproporphyrin ferrochelatase: UWK_01933.

Cobalamin biosynthesis, cobyrinate a,c-diamide => cobalamin (module M00122, partly present):
(1) Cob(II)yrinate a,c diamide => Adenosyl cobyrinate a,c diamide. 2 ATP + 2 Cob(II)yrinate a,c diamide + [Reduced NADPH---hemoprotein reductase] <=> 2 Triphosphate + 2 Adenosyl cobyrinate a,c diamide + [Oxidized NADPH---hemoprotein reductase] (R12184, EC 2.5.1.17). Catalysed by cob(I)alamin adenosyltransferase: UWK_03252.
(2) Adenosyl cobyrinate a,c diamide => Adenosyl cobyrinate hexaamide. Reaction R05225. No gene is listed for this step.
(3) Adenosyl cobyrinate hexaamide => Adenosyl cobinamide. ATP + Adenosyl cobyrinate hexaamide + (R)-1-Aminopropan-2-ol <=> ADP + Orthophosphate + Adenosyl cobinamide (R07302, EC 6.3.1.10). Catalysed by adenosylcobinamide-phosphate synthase: UWK_02953.
(4) Adenosyl cobinamide => Adenosyl cobinamide phosphate. Adenosyl cobinamide + ATP <=> Adenosyl cobinamide phosphate + ADP (R05221, EC 2.7.1.156). Catalysed by adenosylcobinamide kinase / adenosylcobinamide-phosphate guanylyltransferase: UWK_02957. Alternatively: Adenosyl cobinamide + GTP <=> Adenosyl cobinamide phosphate + GDP (R06558, EC 2.7.1.156). Catalysed by adenosylcobinamide kinase / adenosylcobinamide-phosphate guanylyltransferase: UWK_02957.
* Alternative to steps 3-4: Adenosyl cobyrinate hexaamide => Adenosyl cobinamide phosphate. Adenosyl cobyrinate hexaamide + D-1-Aminopropan-2-ol O-phosphate + ATP <=> Adenosyl cobinamide phosphate + ADP + Orthophosphate (R06529, EC 6.3.1.10). Catalysed by adenosylcobinamide-phosphate synthase: UWK_02953.
(5) Adenosyl cobinamide phosphate => Adenosine-GDP-cobinamide. Adenosyl cobinamide phosphate + GTP <=> Adenosine-GDP-cobinamide + Diphosphate (R05222, EC 2.7.7.62). Catalysed by adenosylcobinamide kinase / adenosylcobinamide-phosphate guanylyltransferase: UWK_02957.
(6) New starting compound: Dimethylbenzimidazole => N1-(5-Phospho-alpha-D-ribosyl)-5,6-dimethylbenzimidazole. Nicotinate D-ribonucleotide + Dimethylbenzimidazole <=> Nicotinate + N1-(5-Phospho-alpha-D-ribosyl)-5,6-dimethylbenzimidazole + H+ (R04148, EC 2.4.2.21). Catalysed by nicotinate-nucleotide--dimethylbenzimidazole phosphoribosyltransferase: UWK_02956.
(7) N1-(5-Phospho-alpha-D-ribosyl)-5,6-dimethylbenzimidazole => alpha-Ribazole. N1-(5-Phospho-alpha-D-ribosyl)-5,6-dimethylbenzimidazole + H2O <=> alpha-Ribazole + Orthophosphate (R04594, EC 3.1.3.73). Catalysed by alpha-ribazole phosphatase: UWK_02958.
(8) Adenosine-GDP-cobinamide + alpha-Ribazole => Cobamide coenzyme. Cobamide coenzyme + GMP <=> Adenosine-GDP-cobinamide + alpha-Ribazole (R05223, EC 2.7.8.26). Catalysed by adenosylcobinamide-GDP ribazoletransferase: UWK_02955.

Heme biosynthesis, bacteria, glutamyl-tRNA => coproporphyrin III => heme (module M00926, partly present):
(1) L-Glutamyl-tRNA(Glu) => (S)-4-Amino-5-oxopentanoate. Reaction R04109 (UWK_00427), as in step 2 of module M00121.
(2) (S)-4-Amino-5-oxopentanoate => 5-Aminolevulinate. Reaction R02272 (UWK_01662), as in step 3 of module M00121.
(3) 5-Aminolevulinate => Porphobilinogen. Reaction R00036 (UWK_03430), as in step 4 of module M00121.
(4) Porphobilinogen => Hydroxymethylbilane. Reaction R00084 (UWK_01168), as in step 5 of module M00121.
(5) Hydroxymethylbilane => Uroporphyrinogen III. Reaction R03165 (UWK_00451), as in step 6 of module M00121.
(6) Uroporphyrinogen III => Coproporphyrinogen III. Reaction R03197 (UWK_00075), as in step 7 of module M00121.
(7) Coproporphyrinogen III => Coproporphyrin III. Coproporphyrinogen III + 3 Oxygen <=> Coproporphyrin III + 3 Hydrogen peroxide (R04178, EC 1.3.3.15). Catalysed by protoporphyrinogen/coproporphyrinogen III oxidase: UWK_01610.
(8) Coproporphyrin III => Fe-coproporphyrin III. Fe-coproporphyrin III + 2 H+ <=> Coproporphyrin III + Fe2+ (R11329, EC 4.99.1.9). Catalysed by protoporphyrin/coproporphyrin ferrochelatase: UWK_01933.
(9) Fe-coproporphyrin III => Heme. Reaction R11522. No gene is listed for this step.

Cobalamin biosynthesis, aerobic, uroporphyrinogen III => precorrin 2 => cobyrinate a,c-diamide (module M00925, partly present):
(1) Uroporphyrinogen III => Precorrin 2. Reaction R03194 (UWK_00451), as in step 1 of module M00924.
(2) Precorrin 2 => Precorrin 3A. S-Adenosyl-L-methionine + Precorrin 2 <=> S-Adenosyl-L-homocysteine + Precorrin 3A + H+ (R03948, EC 2.1.1.130). Catalysed by precorrin-2/cobalt-factor-2 C20-methyltransferase: UWK_01296.
(3) Precorrin 3A => Precorrin 3B. Reaction R05217. No gene is listed for this step.
(4) Precorrin 3B => Precorrin 4. S-Adenosyl-L-methionine + Precorrin 3B <=> S-Adenosyl-L-homocysteine + Precorrin 4 (R05180, EC 2.1.1.131). Catalysed by precorrin-3B C17-methyltransferase / cobalt-factor III methyltransferase: UWK_02959.
(5) Precorrin 4 => Precorrin 5. S-Adenosyl-L-methionine + Precorrin 4 <=> S-Adenosyl-L-homocysteine + Precorrin 5 (R05181, EC 2.1.1.133). Catalysed by precorrin-4/cobalt-precorrin-4 C11-methyltransferase: UWK_03253.
(6) Precorrin 5 => Precorrin 6X. Reaction R05219. No gene is listed for this step.
(7) Precorrin 6X => Precorrin 6Y. Reaction R05150. No gene is listed for this step.
(8) Precorrin 6Y => Precorrin 8X. 2 S-Adenosyl-L-methionine + Precorrin 6Y <=> 2 S-Adenosyl-L-homocysteine + Precorrin 8X + CO2 (R05149, EC 2.1.1.132). Catalysed by precorrin-6B C5,15-methyltransferase / cobalt-precorrin-6B C5,C15-methyltransferase: UWK_03254.
(9) Precorrin 8X <=> Hydrogenobyrinate (R05177, EC 5.4.99.61). Catalysed by precorrin-8X/cobalt-precorrin-8 methylmutase: UWK_02951.
(10) Hydrogenobyrinate => Hydrogenobyrinate a,c diamide. Hydrogenobyrinate + 2 L-Glutamine + 2 ATP + 2 H2O <=> Hydrogenobyrinate a,c diamide + 2 Orthophosphate + 2 L-Glutamate + 2 ADP (R05224, EC 6.3.5.9). Catalysed by cobyrinic acid a,c-diamide synthase: UWK_02639, UWK_02952.
(11) Hydrogenobyrinate a,c diamide => Cob(II)yrinate a,c diamide. Reaction R05227. No gene is listed for this step.

Heme biosynthesis, archaea, siroheme => heme (module M00847, partly present):
(1) Siroheme => 12,18-Didecarboxysiroheme. Reaction R12000. No gene is listed for this step.
(2) 12,18-Didecarboxysiroheme <=> Fe-coproporphyrin III (R12001). Catalysed by Fe-coproporphyrin III synthase: UWK_02304.
(3) Fe-coproporphyrin III => Heme. Fe-coproporphyrin III + 2 S-Adenosyl-L-methionine <=> Heme + 2 CO2 + 2 5'-Deoxyadenosine + 2 L-Methionine (R12002, EC 1.3.98.6). Catalysed by AdoMet-dependent heme synthase: UWK_00074.

Further reactions:
* Cob(I)yrinate a,c diamide => Adenosyl cobyrinate a,c diamide. Cob(I)yrinate a,c diamide + ATP <=> Adenosyl cobyrinate a,c diamide + Triphosphate (R05220, EC 2.5.1.17). Catalysed by cob(I)alamin adenosyltransferase: UWK_03252.
* Uroporphyrinogen I => Coproporphyrinogen I. Uroporphyrinogen I <=> Coproporphyrinogen I + 4 CO2 (R04972, EC 4.1.1.37). Catalysed by uroporphyrinogen decarboxylase: UWK_00075.
* Cob(I)alamin => Cobamide coenzyme. ATP + Cob(I)alamin <=> Triphosphate + Cobamide coenzyme (R01492, EC 2.5.1.17). Catalysed by cob(I)alamin adenosyltransferase: UWK_03252.
* L-Threonine O-3-phosphate => D-1-Aminopropan-2-ol O-phosphate. L-Threonine O-3-phosphate <=> D-1-Aminopropan-2-ol O-phosphate + CO2 (R06530, EC 4.1.1.81). Catalysed by threonine-phosphate decarboxylase: UWK_02762, UWK_02954.
* Cobinamide => Adenosyl cobinamide. ATP + Cobinamide <=> Triphosphate + Adenosyl cobinamide (R07268, EC 2.5.1.17). Catalysed by cob(I)alamin adenosyltransferase: UWK_03252.
* Aminoimidazole ribotide => 5-Hydroxybenzimidazole. Aminoimidazole ribotide + S-Adenosyl-L-methionine + Reduced acceptor <=> 5-Hydroxybenzimidazole + 5'-Deoxyadenosine + L-Methionine + Formate + Ammonia + Orthophosphate + Acceptor (R11919, EC 4.1.99.23). Catalysed by 5-hydroxybenzimidazole synthase: UWK_02784.
